# DNA damage response > DNA-protein crosslink (DPC) repair

Organism: Triticum turgidum
Source: MapMan bin assignment (PLAZA 5.0)

DNA damage response > DNA-protein crosslink (DPC) repair > tyrosyl-DNA phosphodiesterase (TDP1) (2):
TRITD2Av1G085870, TRITD2Bv1G091140

DNA damage response > DNA-protein crosslink (DPC) repair > protein component peptidase (WSS1a) (2):
TRITD7Av1G048900, TRITD7Bv1G022330

Identifier: 14.10
Parent bin: DNA damage response
Child terms with annotated genes: DNA damage response > DNA-protein crosslink (DPC) repair > tyrosyl-DNA phosphodiesterase (TDP1) (2); DNA damage response > DNA-protein crosslink (DPC) repair > protein component peptidase (WSS1a) (2)
